MapMan bin: Nutrient uptake > phosphorus assimilation > phosphate signalling
Species: Secale cereale
Database: MapMan bin assignment (PLAZA 5.0)
Identifier: 25.3.1
Parent bin: Nutrient uptake > phosphorus assimilation
Child terms with annotated genes: Nutrient uptake > phosphorus assimilation > phosphate signalling > transcription factor (PHR1) (2); Nutrient uptake > phosphorus assimilation > phosphate signalling > regulatory protein (SPX) (8)

Nutrient uptake > phosphorus assimilation > phosphate signalling > transcription factor (PHR1) (2):
GWHGASIY013668, GWHGASIY020000

Nutrient uptake > phosphorus assimilation > phosphate signalling > regulatory protein (SPX) (8):
GWHGASIY000659, GWHGASIY005548, GWHGASIY007345, GWHGASIY011544, GWHGASIY020092, GWHGASIY028506, GWHGASIY037211, GWHGASIY043331
